16bestgem Pylaiella littoralis: sucrose degradation V (sucrose alpha-glucosidase)
Organism: Pylaiella littoralis
3 reactions and 19 genes.

- β-D-fructofuranose 1-phosphate <-> glycerone phosphate + D-glyceraldehyde in the cytosol. D-Fructose 1-phosphate D-glyceraldehyde-3-phosphate-lyase, encoded by (P_littoralis_Contig391_48_1) or (P_littoralis_Contig52_3_1) or (P_littoralis_Contig301_7_1) or (P_littoralis_Contig85_112_2) or (P_littoralis_Contig100_25_3) or (P_littoralis_Contig1_283_1) or (P_littoralis_Contig87_170_2) or (P_littoralis_Contig391_10_3) or (P_littoralis_Contig449_11_2) or (P_littoralis_Contig85_112_2 and P_littoralis_Contig449_11_2) or (P_littoralis_Contig365_4_1) or (P_littoralis_Contig44_64_4) or (P_littoralis_Contig44_64_5 and P_littoralis_Contig44_64_4) or (P_littoralis_Contig391_10_3 and P_littoralis_Contig391_48_1) or (P_littoralis_Contig44_64_5) or (P_littoralis_Contig227_77_1).
- D-glyceraldehyde 3-phosphate <-> glycerone phosphate in the cytosol. D-Glyceraldehyde-3-phosphate ketol-isomerase, encoded by (P_littoralis_Contig16_104_3) or (P_littoralis_Contig404_29_1) or (P_littoralis_Contig54_141_1) or (P_littoralis_Contig720_25_1) or (P_littoralis_Contig18_71_1).
- D-glyceraldehyde + ATP -> H+ + D-glyceraldehyde 3-phosphate + ADP in the cytosol. ATP:D-glyceraldehyde 3-phosphotransferase, encoded by P_littoralis_Contig5_199_3.

Genes: P_littoralis_Contig391_48_1, P_littoralis_Contig52_3_1, P_littoralis_Contig301_7_1, P_littoralis_Contig85_112_2, P_littoralis_Contig100_25_3, P_littoralis_Contig1_283_1, P_littoralis_Contig87_170_2, P_littoralis_Contig391_10_3, P_littoralis_Contig449_11_2, P_littoralis_Contig365_4_1, P_littoralis_Contig44_64_4, P_littoralis_Contig44_64_5, P_littoralis_Contig227_77_1, P_littoralis_Contig5_199_3, P_littoralis_Contig16_104_3, P_littoralis_Contig404_29_1, P_littoralis_Contig54_141_1, P_littoralis_Contig720_25_1, P_littoralis_Contig18_71_1